Organism: Boechera stricta
Source: PlantRegMap
Method: promoter motif matches that lie in conserved elements or pass the FunTFBS conservation filter

Targets with a functional binding site (FunTFBS) (80):
Bostr.0124s0040 Bostr.0556s0472 Bostr.0568s0136 Bostr.0568s0224 Bostr.0568s0461 Bostr.0597s0066 Bostr.10273s0120 Bostr.10273s0234 Bostr.10273s0358 Bostr.11711s0002 Bostr.11793s0021 Bostr.12659s0086 Bostr.12659s0087 Bostr.13129s0073 Bostr.13129s0094 Bostr.13129s0176 Bostr.13129s0377 Bostr.13158s0318 Bostr.13671s0151 Bostr.15654s0021 Bostr.15654s0022 Bostr.15697s0013 Bostr.15697s0454 Bostr.15697s0455 Bostr.17584s0010
Bostr.19424s0228 Bostr.19424s0556 Bostr.19424s0884 Bostr.19424s1073 Bostr.19424s1091 Bostr.19424s1119 Bostr.20129s0464 Bostr.20129s0469 Bostr.20903s0188 Bostr.2128s0044 Bostr.2128s0154 Bostr.22252s0203 Bostr.23794s0094 Bostr.23794s0156 Bostr.23794s0269 Bostr.23794s0270 Bostr.23794s0326 Bostr.23794s0403 Bostr.25219s0009 Bostr.25219s0206 Bostr.25219s0303 Bostr.25463s0120 Bostr.25463s0136 Bostr.25463s0319 Bostr.25542s0091
Bostr.25993s0432 Bostr.26527s0458 Bostr.26527s0459 Bostr.26833s0301 Bostr.26833s0766 Bostr.26833s0767 Bostr.26959s0292 Bostr.28625s0002 Bostr.2902s0020 Bostr.2902s0213 Bostr.2902s0215 Bostr.30275s0101 Bostr.30275s0263 Bostr.3288s0076 Bostr.3288s0077 Bostr.3288s0089 Bostr.3288s0090 Bostr.6192s0013 Bostr.7128s0143 Bostr.7128s0332 Bostr.7128s0333 Bostr.7128s0438 Bostr.7128s0602 Bostr.7867s0225 Bostr.7867s0226
Bostr.7867s0368 Bostr.7867s0369 Bostr.7867s0805 Bostr.7867s1539 Bostr.7867s1598

Targets with a motif in a conserved element (290):
Bostr.0124s0013 Bostr.0124s0014 Bostr.0124s0084 Bostr.0556s0047 Bostr.0556s0067 Bostr.0556s0098 Bostr.0556s0248 Bostr.0556s0401 Bostr.0556s0599 Bostr.0556s0715 Bostr.0568s0019 Bostr.0568s0020 Bostr.0568s0069 Bostr.0568s0101 Bostr.0568s0161 Bostr.0568s0166 Bostr.0568s0266 Bostr.0568s0317 Bostr.0568s0406 Bostr.0568s0407 Bostr.0568s0439 Bostr.0568s0559 Bostr.0568s0560 Bostr.0597s0154 Bostr.0697s0010
Bostr.0697s0129 Bostr.0697s0138 Bostr.10040s0034 Bostr.10040s0116 Bostr.10058s0043 Bostr.10064s0048 Bostr.10273s0012 Bostr.10273s0038 Bostr.10273s0043 Bostr.10273s0044 Bostr.10273s0045 Bostr.10273s0133 Bostr.10273s0284 Bostr.10273s0435 Bostr.10273s0436 Bostr.10273s0468 Bostr.10273s0487 Bostr.11793s0055 Bostr.11793s0057 Bostr.11793s0083 Bostr.11793s0091 Bostr.12645s0004 Bostr.12645s0005 Bostr.12659s0026 Bostr.12659s0042
Bostr.12659s0092 Bostr.12659s0112 Bostr.12659s0183 Bostr.12659s0207 Bostr.12659s0402 Bostr.12659s0422 Bostr.13083s0005 Bostr.13129s0035 Bostr.13129s0052 Bostr.13129s0154 Bostr.13129s0234 Bostr.13129s0239 Bostr.13129s0268 Bostr.13129s0290 Bostr.13129s0444 Bostr.13129s0445 Bostr.13129s0480 Bostr.13158s0004 Bostr.13158s0068 Bostr.13158s0260 Bostr.13158s0341 Bostr.13404s0024 Bostr.13671s0023 Bostr.13671s0122 Bostr.13671s0396
Bostr.13671s0425 Bostr.13671s0454 Bostr.14547s0011 Bostr.14547s0012 Bostr.14547s0013 Bostr.1460s0013 Bostr.1460s0129 Bostr.1460s0130 Bostr.1460s0155 Bostr.1460s0175 Bostr.1460s0176 Bostr.15654s0003 Bostr.15654s0038 Bostr.15697s0262 Bostr.15774s0038 Bostr.15774s0148 Bostr.15774s0320 Bostr.18351s0276 Bostr.18351s0284 Bostr.18473s0069 Bostr.18473s0070 Bostr.18473s0097 Bostr.18473s0124 Bostr.18473s0267 Bostr.18473s0304
Bostr.19424s0056 Bostr.19424s0091 Bostr.19424s0191 Bostr.19424s0288 Bostr.19424s0300 Bostr.19424s0450 Bostr.19424s0458 Bostr.19424s0704 Bostr.19424s0832 Bostr.19424s0866 Bostr.19424s0912 Bostr.19424s1109 Bostr.19424s1125 Bostr.20055s0085 Bostr.20055s0096 Bostr.20129s0018 Bostr.20129s0060 Bostr.20129s0201 Bostr.20129s0366 Bostr.20129s0367 Bostr.20129s0395 Bostr.20505s0056 Bostr.20505s0098 Bostr.20505s0149 Bostr.20505s0170
Bostr.20903s0038 Bostr.20903s0063 Bostr.20910s0015 Bostr.20968s0003 Bostr.21132s0015 Bostr.2128s0073 Bostr.2128s0140 Bostr.22157s0083 Bostr.22252s0021 Bostr.22252s0030 Bostr.22252s0037 Bostr.22252s0074 Bostr.22252s0106 Bostr.22252s0206 Bostr.22252s0316 Bostr.22252s0350 Bostr.22252s0357 Bostr.22252s0366 Bostr.23794s0127 Bostr.23794s0180 Bostr.23794s0301 Bostr.23794s0397 Bostr.23794s0429 Bostr.23794s0621 Bostr.23794s0644
Bostr.23794s0653 Bostr.23794s0664 Bostr.23794s0665 Bostr.2392s0064 Bostr.24513s0005 Bostr.24513s0150 Bostr.24513s0172 Bostr.25219s0209 Bostr.25219s0210 Bostr.25219s0240 Bostr.25219s0291 Bostr.25219s0341 Bostr.25219s0410 Bostr.25463s0108 Bostr.25463s0233 Bostr.25463s0262 Bostr.25463s0321 Bostr.25542s0018 Bostr.2570s0145 Bostr.2570s0159 Bostr.2570s0167 Bostr.25993s0181 Bostr.25993s0198 Bostr.25993s0199 Bostr.25993s0206
Bostr.25993s0231 Bostr.25993s0461 Bostr.25993s0478 Bostr.25993s0515 Bostr.2618s0044 Bostr.2618s0054 Bostr.26326s0107 Bostr.26527s0213 Bostr.26527s0368 Bostr.26527s0386 Bostr.26675s0074 Bostr.26675s0279 Bostr.26675s0445 Bostr.26675s0449 Bostr.26833s0296 Bostr.26833s0404 Bostr.26833s0420 Bostr.26833s0522 Bostr.26833s0560 Bostr.26833s0585 Bostr.26833s0683 Bostr.26833s0855 Bostr.26959s0024 Bostr.26959s0115 Bostr.26959s0136
Bostr.26959s0199 Bostr.26959s0308 Bostr.27991s0040 Bostr.27991s0102 Bostr.28243s0044 Bostr.28625s0076 Bostr.28625s0087 Bostr.28625s0113 Bostr.28625s0245 Bostr.28625s0314 Bostr.2902s0059 Bostr.2902s0074 Bostr.2902s0119 Bostr.2902s0120 Bostr.29044s0004 Bostr.29827s0061 Bostr.29827s0073 Bostr.29827s0136 Bostr.29827s0235 Bostr.29827s0263 Bostr.2983s0020 Bostr.2983s0033 Bostr.2983s0044 Bostr.2983s0045 Bostr.30057s0048
Bostr.30275s0061 Bostr.30275s0062 Bostr.30275s0085 Bostr.30275s0152 Bostr.30275s0358 Bostr.30275s0449 Bostr.3053s0019 Bostr.3148s0210 Bostr.3148s0234 Bostr.3288s0130 Bostr.3288s0168 Bostr.3288s0169 Bostr.3359s0047 Bostr.3359s0070 Bostr.3359s0083 Bostr.3640s0014 Bostr.3640s0015 Bostr.3640s0023 Bostr.3640s0028 Bostr.3877s0049 Bostr.5022s0014 Bostr.5022s0057 Bostr.5022s0058 Bostr.5022s0104 Bostr.5325s0070
Bostr.6251s0022 Bostr.6251s0052 Bostr.6251s0097 Bostr.6251s0125 Bostr.6251s0126 Bostr.6251s0144 Bostr.6251s0169 Bostr.6864s0023 Bostr.6864s0035 Bostr.6864s0037 Bostr.6864s0038 Bostr.6864s0047 Bostr.6864s0048 Bostr.6864s0066 Bostr.6864s0168 Bostr.7128s0044 Bostr.7128s0045 Bostr.7128s0145 Bostr.7128s0146 Bostr.7128s0231 Bostr.7128s0239 Bostr.7128s0505 Bostr.7128s0535 Bostr.7128s0552 Bostr.7128s0660
Bostr.7128s0677 Bostr.7305s0013 Bostr.7305s0048 Bostr.7305s0069 Bostr.7867s0140 Bostr.7867s0233 Bostr.7867s0335 Bostr.7867s0460 Bostr.7867s0967 Bostr.7867s1081 Bostr.7867s1491 Bostr.7867s1526 Bostr.7867s1528 Bostr.7903s0167 Bostr.8819s0062

Regulon: Bostr.28243s0060 targets
